Regulon: Peinf101Scf00457g29017 targets
Species: Petunia inflata
Database: PlantRegMap
Method: promoter scan with the factor's binding motif, no further support

Genes with the motif in their promoter (612):
Peinf101Ctg13033863g00001, Peinf101Ctg13199506g00001, Peinf101Ctg13365386t00001, Peinf101Ctg13377530g00003, Peinf101Ctg13519794g00001, Peinf101Ctg13563816g00001, Peinf101Ctg13569030g00004, Peinf101Ctg13782682g00001, Peinf101Ctg13808738g00006, Peinf101Scf00001g05022, Peinf101Scf00001g14014, Peinf101Scf00001g27019, Peinf101Scf00001t14001, Peinf101Scf00013g07019, Peinf101Scf00016g00014, Peinf101Scf00018g02010, Peinf101Scf00019g00017, Peinf101Scf00019g02022, Peinf101Scf00019g02023, Peinf101Scf00019g11007, Peinf101Scf00022g01016, Peinf101Scf00022g03026, Peinf101Scf00022g03043, Peinf101Scf00022g04034, Peinf101Scf00032g07016,
Peinf101Scf00032g23024, Peinf101Scf00034g03004, Peinf101Scf00035g04014, Peinf101Scf00035g06010, Peinf101Scf00035g07007, Peinf101Scf00037g13015, Peinf101Scf00039g22001, Peinf101Scf00042g04016, Peinf101Scf00042g06015, Peinf101Scf00043g03010, Peinf101Scf00049g09026, Peinf101Scf00049g13024, Peinf101Scf00050g01014, Peinf101Scf00050g06011, Peinf101Scf00050g06012, Peinf101Scf00055g19018, Peinf101Scf00056g12019, Peinf101Scf00058g02002, Peinf101Scf00061g00022, Peinf101Scf00061g02002, Peinf101Scf00062g02002, Peinf101Scf00062g06029, Peinf101Scf00066g02058, Peinf101Scf00066g02062, Peinf101Scf00068g02016,
Peinf101Scf00071g13015, Peinf101Scf00071g19012, Peinf101Scf00077g01002, Peinf101Scf00078g06038, Peinf101Scf00082g03001, Peinf101Scf00082g12020, Peinf101Scf00084g09035, Peinf101Scf00086g01009, Peinf101Scf00087g10002, Peinf101Scf00088g01006, Peinf101Scf00091t15006, Peinf101Scf00094g02025, Peinf101Scf00098g00006, Peinf101Scf00100g01010, Peinf101Scf00111g00036, Peinf101Scf00116g06003, Peinf101Scf00116g10028, Peinf101Scf00120g02030, Peinf101Scf00125g02016, Peinf101Scf00132g10009, Peinf101Scf00140g02002, Peinf101Scf00140g33011, Peinf101Scf00142g13002, Peinf101Scf00145g07007, Peinf101Scf00145g11006,
Peinf101Scf00146g04031, Peinf101Scf00146g04045, Peinf101Scf00146g14035, Peinf101Scf00146g15061, Peinf101Scf00150g06008, Peinf101Scf00150g12013, Peinf101Scf00151g16023, Peinf101Scf00159g10010, Peinf101Scf00167g04013, Peinf101Scf00167g06017, Peinf101Scf00167g09010, Peinf101Scf00171g06024, Peinf101Scf00172g05003, Peinf101Scf00172g07016, Peinf101Scf00175g02022, Peinf101Scf00175g15014, Peinf101Scf00176g06021, Peinf101Scf00177g03017, Peinf101Scf00182g02010, Peinf101Scf00185g03018, Peinf101Scf00187g03020, Peinf101Scf00191g02005, Peinf101Scf00191g12009, Peinf101Scf00191g27016, Peinf101Scf00197g01018,
Peinf101Scf00197g29005, Peinf101Scf00197g32015, Peinf101Scf00198g04014, Peinf101Scf00204g04003, Peinf101Scf00205g04013, Peinf101Scf00211g04012, Peinf101Scf00216g03005, Peinf101Scf00217g06001, Peinf101Scf00217g06023, Peinf101Scf00221g15002, Peinf101Scf00221g16019, Peinf101Scf00229g09002, Peinf101Scf00229g15013, Peinf101Scf00230g02028, Peinf101Scf00231g01010, Peinf101Scf00231g19010, Peinf101Scf00235g05005, Peinf101Scf00236g11009, Peinf101Scf00236g12020, Peinf101Scf00240g01005, Peinf101Scf00244g07020, Peinf101Scf00244t15001, Peinf101Scf00247g01004, Peinf101Scf00248g01022, Peinf101Scf00251g13017,
Peinf101Scf00256g09018, Peinf101Scf00258g17001, Peinf101Scf00261g12007, Peinf101Scf00267g09014, Peinf101Scf00275g03007, Peinf101Scf00276g11015, Peinf101Scf00278g05044, Peinf101Scf00281g01013, Peinf101Scf00289g01014, Peinf101Scf00290g00013, Peinf101Scf00297g02013, Peinf101Scf00297g03011, Peinf101Scf00301g05020, Peinf101Scf00304g22002, Peinf101Scf00317g00021, Peinf101Scf00317g02025, Peinf101Scf00318g06010, Peinf101Scf00321g06016, Peinf101Scf00332g00024, Peinf101Scf00332g01002, Peinf101Scf00335g03014, Peinf101Scf00335g08001, Peinf101Scf00335g14008, Peinf101Scf00336g10017, Peinf101Scf00337g07010,
Peinf101Scf00346g14005, Peinf101Scf00356t00001, Peinf101Scf00357g10002, Peinf101Scf00359g06033, Peinf101Scf00360g00013, Peinf101Scf00364g06013, Peinf101Scf00364g12012, Peinf101Scf00371g03010, Peinf101Scf00371g04029, Peinf101Scf00382g01002, Peinf101Scf00382g12007, Peinf101Scf00386g04020, Peinf101Scf00397g04002, Peinf101Scf00403g00007, Peinf101Scf00405g03002, Peinf101Scf00409g01027, Peinf101Scf00415t15001, Peinf101Scf00416g03026, Peinf101Scf00421g05028, Peinf101Scf00424g01014, Peinf101Scf00428g03012, Peinf101Scf00437g08009, Peinf101Scf00437g10020, Peinf101Scf00438g01024, Peinf101Scf00441g04005,
Peinf101Scf00441g08049, Peinf101Scf00443g16009, Peinf101Scf00445g05002, Peinf101Scf00452g02007, Peinf101Scf00452g03017, Peinf101Scf00454g00007, Peinf101Scf00457g22014, Peinf101Scf00461g04024, Peinf101Scf00461t04001, Peinf101Scf00463g02009, Peinf101Scf00465g01007, Peinf101Scf00468g01020, Peinf101Scf00471g01033, Peinf101Scf00471g01038, Peinf101Scf00471g08010, Peinf101Scf00471g09014, Peinf101Scf00471g14003, Peinf101Scf00471g16029, Peinf101Scf00475g19008, Peinf101Scf00476g06039, Peinf101Scf00486g02011, Peinf101Scf00487g11012, Peinf101Scf00500g05009, Peinf101Scf00500g09036, Peinf101Scf00500g12030,
Peinf101Scf00500g16011, Peinf101Scf00500g17019, Peinf101Scf00504g15018, Peinf101Scf00504g16008, Peinf101Scf00507g09001, Peinf101Scf00516g01003, Peinf101Scf00519g03005, Peinf101Scf00523g05003, Peinf101Scf00530g01011, Peinf101Scf00534g00009, Peinf101Scf00534t03001, Peinf101Scf00536g17004, Peinf101Scf00539g04005, Peinf101Scf00540g07023, Peinf101Scf00540g08049, Peinf101Scf00545g03028, Peinf101Scf00562g03001, Peinf101Scf00562g05001, Peinf101Scf00562g08016, Peinf101Scf00567g01025, Peinf101Scf00571g06006, Peinf101Scf00571g22009, Peinf101Scf00576g01019, Peinf101Scf00577g12002, Peinf101Scf00578g01010,
Peinf101Scf00578g05029, Peinf101Scf00579g00015, Peinf101Scf00590g39003, Peinf101Scf00590g40011, Peinf101Scf00600g08012, Peinf101Scf00606g07017, Peinf101Scf00606g08020, Peinf101Scf00631g04016, Peinf101Scf00645g10004, Peinf101Scf00645g12009, Peinf101Scf00650g04004, Peinf101Scf00650g09026, Peinf101Scf00650g18034, Peinf101Scf00650g21018, Peinf101Scf00650g21036, Peinf101Scf00650g22040, Peinf101Scf00650g27004, Peinf101Scf00652g03017, Peinf101Scf00652g12001, Peinf101Scf00661g00006, Peinf101Scf00661g00018, Peinf101Scf00661g05059, Peinf101Scf00664g02003, Peinf101Scf00665g03006, Peinf101Scf00665g03027,
Peinf101Scf00665g25045, Peinf101Scf00670g07010, Peinf101Scf00672g04012, Peinf101Scf00672g12025, Peinf101Scf00674g07021, Peinf101Scf00677g07002, Peinf101Scf00677g12005, Peinf101Scf00677g13019, Peinf101Scf00679g00017, Peinf101Scf00680g04012, Peinf101Scf00692g18023, Peinf101Scf00699g01006, Peinf101Scf00702g10001, Peinf101Scf00713g11021, Peinf101Scf00716g03007, Peinf101Scf00719g02019, Peinf101Scf00734g05020, Peinf101Scf00734g07008, Peinf101Scf00734g12026, Peinf101Scf00738g00020, Peinf101Scf00750g01006, Peinf101Scf00762g05004, Peinf101Scf00762g11014, Peinf101Scf00762g12013, Peinf101Scf00771g07001,
Peinf101Scf00778g19012, Peinf101Scf00782g18025, Peinf101Scf00782g18032, Peinf101Scf00782t02001, Peinf101Scf00784g04011, Peinf101Scf00792g02027, Peinf101Scf00797g11016, Peinf101Scf00808g00049, Peinf101Scf00809g01006, Peinf101Scf00811g00008, Peinf101Scf00811g00054, Peinf101Scf00823g03008, Peinf101Scf00823g06017, Peinf101Scf00823g13001, Peinf101Scf00832g00016, Peinf101Scf00832g03004, Peinf101Scf00834g01011, Peinf101Scf00835g06019, Peinf101Scf00835g11031, Peinf101Scf00837g12004, Peinf101Scf00846g00022, Peinf101Scf00856g01008, Peinf101Scf00871g05001, Peinf101Scf00871g08012, Peinf101Scf00883g15002,
Peinf101Scf00888g06030, Peinf101Scf00889g04016, Peinf101Scf00889g06001, Peinf101Scf00889g18021, Peinf101Scf00889g21030, Peinf101Scf00898g02026, Peinf101Scf00904g02030, Peinf101Scf00906g03008, Peinf101Scf00920g00001, Peinf101Scf00925g22002, Peinf101Scf00926g02006, Peinf101Scf00928g06037, Peinf101Scf00928g10013, Peinf101Scf00928g13012, Peinf101Scf00930g00027, Peinf101Scf00930g01007, Peinf101Scf00930g03013, Peinf101Scf00936g01010, Peinf101Scf00951g07003, Peinf101Scf00951g10009, Peinf101Scf00959g12001, Peinf101Scf00960g06014, Peinf101Scf00961g01001, Peinf101Scf00961g05006, Peinf101Scf00961g09039,
Peinf101Scf00962g05028, Peinf101Scf00968g00018, Peinf101Scf00974g19018, Peinf101Scf00975g01004, Peinf101Scf00981g01029, Peinf101Scf01005g03024, Peinf101Scf01009g02012, Peinf101Scf01009g02016, Peinf101Scf01015g00015, Peinf101Scf01018g01009, Peinf101Scf01022g00006, Peinf101Scf01022t11001, Peinf101Scf01033g05007, Peinf101Scf01035g00031, Peinf101Scf01044g00007, Peinf101Scf01044g05036, Peinf101Scf01075g00002, Peinf101Scf01077g06018, Peinf101Scf01077g13023, Peinf101Scf01077g18014, Peinf101Scf01099g03020, Peinf101Scf01100g00007, Peinf101Scf01109g03013, Peinf101Scf01117g08002, Peinf101Scf01123g10008,
Peinf101Scf01130t00001, Peinf101Scf01142g08030, Peinf101Scf01142g10078, Peinf101Scf01166g02018, Peinf101Scf01169g02011, Peinf101Scf01172g02015, Peinf101Scf01174g08012, Peinf101Scf01175g03039, Peinf101Scf01175g07020, Peinf101Scf01180g01017, Peinf101Scf01186g02023, Peinf101Scf01192g00008, Peinf101Scf01192g02040, Peinf101Scf01192g02056, Peinf101Scf01192g07039, Peinf101Scf01192g08053, Peinf101Scf01192g09021, Peinf101Scf01203g12019, Peinf101Scf01205g03029, Peinf101Scf01208g01024, Peinf101Scf01208g02034, Peinf101Scf01218g02009, Peinf101Scf01219g00011, Peinf101Scf01228g00020, Peinf101Scf01233g00007,
Peinf101Scf01234g05026, Peinf101Scf01234g07005, Peinf101Scf01234g10004, Peinf101Scf01259g00010, Peinf101Scf01262g01034, Peinf101Scf01267g01002, Peinf101Scf01267g05026, Peinf101Scf01271g04030, Peinf101Scf01272g03026, Peinf101Scf01272g05025, Peinf101Scf01278g07026, Peinf101Scf01278g08003, Peinf101Scf01282g02032, Peinf101Scf01306g01027, Peinf101Scf01317g11029, Peinf101Scf01320g05012, Peinf101Scf01326g04016, Peinf101Scf01329g07013, Peinf101Scf01347g01004, Peinf101Scf01349g06001, Peinf101Scf01350t00001, Peinf101Scf01353g01003, Peinf101Scf01356g00027, Peinf101Scf01356g00033, Peinf101Scf01365g02024,
Peinf101Scf01368g05017, Peinf101Scf01380g03015, Peinf101Scf01393g03011, Peinf101Scf01393g04011, Peinf101Scf01393g06005, Peinf101Scf01418g03009, Peinf101Scf01436g07023, Peinf101Scf01436g09017, Peinf101Scf01452g07012, Peinf101Scf01452g13037, Peinf101Scf01468g07040, Peinf101Scf01475g06013, Peinf101Scf01482g04035, Peinf101Scf01482g11036, Peinf101Scf01482g12029, Peinf101Scf01482g15033, Peinf101Scf01495g00025, Peinf101Scf01499g00018, Peinf101Scf01503g00001, Peinf101Scf01509g00007, Peinf101Scf01510g01019, Peinf101Scf01528g01003, Peinf101Scf01528g02020, Peinf101Scf01533g02041, Peinf101Scf01533g04026,
Peinf101Scf01538g01022, Peinf101Scf01544g01011, Peinf101Scf01553g01014, Peinf101Scf01553g04010, Peinf101Scf01556g08028, Peinf101Scf01564g00020, Peinf101Scf01572g00007, Peinf101Scf01574g03001, Peinf101Scf01609g00005, Peinf101Scf01612g00008, Peinf101Scf01620g00019, Peinf101Scf01626t05001, Peinf101Scf01629g01014, Peinf101Scf01631g01046, Peinf101Scf01632g06036, Peinf101Scf01633g01037, Peinf101Scf01633g02003, Peinf101Scf01633g06030, Peinf101Scf01633g08021, Peinf101Scf01648g03008, Peinf101Scf01659g02009, Peinf101Scf01670g01019, Peinf101Scf01670g01022, Peinf101Scf01671g02003, Peinf101Scf01724g03002,
Peinf101Scf01733g00012, Peinf101Scf01734g01026, Peinf101Scf01734g04036, Peinf101Scf01736g00019, Peinf101Scf01738g04010, Peinf101Scf01775g02039, Peinf101Scf01775t02001, Peinf101Scf01786g03020, Peinf101Scf01836g09026, Peinf101Scf01841g00007, Peinf101Scf01843t00001, Peinf101Scf01844g05014, Peinf101Scf01850g03020, Peinf101Scf01853g05017, Peinf101Scf01862g01004, Peinf101Scf01889g08037, Peinf101Scf01889g11031, Peinf101Scf01889g14005, Peinf101Scf01889g17047, Peinf101Scf01920g00001, Peinf101Scf01920g00013, Peinf101Scf01933g07026, Peinf101Scf01933g08005, Peinf101Scf01945g03018, Peinf101Scf01945g03020,
Peinf101Scf01969g00031, Peinf101Scf02008g02036, Peinf101Scf02008g03024, Peinf101Scf02030g08046, Peinf101Scf02035g00035, Peinf101Scf02037g00022, Peinf101Scf02091g01025, Peinf101Scf02138g01005, Peinf101Scf02138g02037, Peinf101Scf02138g03046, Peinf101Scf02141g00036, Peinf101Scf02171g00010, Peinf101Scf02178g00005, Peinf101Scf02190g00003, Peinf101Scf02191g01048, Peinf101Scf02218g00004, Peinf101Scf02251g03025, Peinf101Scf02263g00002, Peinf101Scf02279g03024, Peinf101Scf02312g02023, Peinf101Scf02318g05022, Peinf101Scf02353g01005, Peinf101Scf02353g01034, Peinf101Scf02361g00021, Peinf101Scf02382g05040,
Peinf101Scf02444g00013, Peinf101Scf02446g02028, Peinf101Scf02522g00035, Peinf101Scf02527g00005, Peinf101Scf02578g01014, Peinf101Scf02591g00009, Peinf101Scf02612g00014, Peinf101Scf02661g01011, Peinf101Scf02665g01020, Peinf101Scf02685g03015, Peinf101Scf02698g00012, Peinf101Scf02707g01029, Peinf101Scf02728g00039, Peinf101Scf02770g00007, Peinf101Scf02793g00020, Peinf101Scf02811g00002, Peinf101Scf02876g00070, Peinf101Scf02876g00071, Peinf101Scf02877g01039, Peinf101Scf02920g00029, Peinf101Scf02920g01007, Peinf101Scf02920g01026, Peinf101Scf02974g02029, Peinf101Scf02974g02034, Peinf101Scf02974g04033,
Peinf101Scf02989g00011, Peinf101Scf03029g01013, Peinf101Scf03039g04004, Peinf101Scf03039t05005, Peinf101Scf03053g00011, Peinf101Scf03069g00002, Peinf101Scf03069g01001, Peinf101Scf03137g00052, Peinf101Scf03171g03016, Peinf101Scf03174g00007, Peinf101Scf03250g00014, Peinf101Scf03252g00019, Peinf101Scf03275g01035, Peinf101Scf03322g00014, Peinf101Scf03371g00017, Peinf101Scf03399t00001, Peinf101Scf03432g00012, Peinf101Scf03448g00019, Peinf101Scf03511g01036, Peinf101Scf03526g01038, Peinf101Scf03531g00030, Peinf101Scf03592g00004, Peinf101Scf03611g00009, Peinf101Scf03670g00001, Peinf101Scf03673g00013,
Peinf101Scf03679g05056, Peinf101Scf03690g00013, Peinf101Scf03752g00019, Peinf101Scf03765g00011, Peinf101Scf03781g00006, Peinf101Scf03850g00016, Peinf101Scf03978g00009, Peinf101Scf04017g00031, Peinf101Scf04083g00009, Peinf101Scf04117g00025, Peinf101Scf04194g00012, Peinf101Scf04218g00013, Peinf101Scf04320g00009, Peinf101Scf04358g00010, Peinf101Scf04358g00014, Peinf101Scf04403g00025, Peinf101Scf04503g00012, Peinf101Scf04519g02026, Peinf101Scf04724g00006, Peinf101Scf05020g00047, Peinf101Scf05096g00028, Peinf101Scf05103g00001, Peinf101Scf05184g00012, Peinf101Scf05211g00014, Peinf101Scf05229g00004,
Peinf101Scf05229g00021, Peinf101Scf05229g00030, Peinf101Scf05251g00016, Peinf101Scf05332g00026, Peinf101Scf05374g00003, Peinf101Scf05410g01043, Peinf101Scf05465g00004, Peinf101Scf05598g00008, Peinf101Scf05604g00003, Peinf101Scf05608g00002, Peinf101Scf05638g00009, Peinf101Scf05667g00003, Peinf101Scf05729g00001, Peinf101Scf05741g00003, Peinf101Scf05758g00002, Peinf101Scf05995g00008, Peinf101Scf06099g00003, Peinf101Scf06102g00005, Peinf101Scf06105g00008, Peinf101Scf06250g00004, Peinf101Scf06285t00001, Peinf101Scf06407g00002, Peinf101Scf06604g00025, Peinf101Scf07121g00002, Peinf101Scf07353g00021,
Peinf101Scf07361g00021, Peinf101Scf07373g00014, Peinf101Scf07918g00007, Peinf101Scf11275t00001, Peinf101Scf11396g00001, Peinf101Scf14222g00007, Peinf101Scf17242g00013, Peinf101Scf17549g00004, Peinf101Scf17737g00004, Peinf101Scf19860g00001, Peinf101Scf19860g00002, Peinf101Scf20664g00004
